Organism: Zea mays HP301
Source: MaizeGDB_E2P2_HP301 E2P2 pathway table (computationally predicted pathway/genome database)

Reactions in order:
1. (1S,2R)-1-C-(indol-3-yl)glycerol 3-phosphate => indole + D-glyceraldehyde 3-phosphate (EC 4.1.2.8)
   enzyme: indole-3-glycerol-phosphate lyase, encoded by Zm00027ab061400, Zm00027ab061410, Zm00027ab061430, Zm00027ab167430, Zm00027ab306510
2. indole + dioxygen + a reduced [NADPH-hemoprotein reductase] => indolin-2-one + an oxidized [NADPH-hemoprotein reductase] + H2O (EC 1.14.14.153)
   no enzyme is linked to this step in the database
3. indolin-2-one + dioxygen + a reduced [NADPH-hemoprotein reductase] => 3-hydroxyindolin-2-one + an oxidized [NADPH-hemoprotein reductase] + H2O (EC 1.14.14.157)
   no enzyme is linked to this step in the database
4. 3-hydroxyindolin-2-one + dioxygen + a reduced [NADPH-hemoprotein reductase] => HBOA + an oxidized [NADPH-hemoprotein reductase] + H2O (EC 1.14.14.109)
   no enzyme is linked to this step in the database
5. HBOA + dioxygen + a reduced [NADPH-hemoprotein reductase] => DIBOA + an oxidized [NADPH-hemoprotein reductase] + H2O + H+ (EC 1.14.14.110)
   no enzyme is linked to this step in the database
6. UDP-α-D-glucose + DIBOA => DIBOA-β-D-glucoside + UDP (EC 2.4.1.202)
   enzyme: 2,4-dihydroxy-7-methoxy-2H-1,4-benzoxazin-3(4H)-one 2-D-glucosyltransferase, encoded by Zm00027ab033710, Zm00027ab063630, Zm00027ab091430, Zm00027ab095530, Zm00027ab097460, Zm00027ab136270, Zm00027ab136280, Zm00027ab167420, Zm00027ab308880, Zm00027ab308890, Zm00027ab308900, Zm00027ab308920, Zm00027ab308930, Zm00027ab308980

Genes (19): Zm00027ab061400, Zm00027ab061410, Zm00027ab061430, Zm00027ab167430, Zm00027ab306510, Zm00027ab033710, Zm00027ab063630, Zm00027ab091430, Zm00027ab095530, Zm00027ab097460, Zm00027ab136270, Zm00027ab136280, Zm00027ab167420, Zm00027ab308880, Zm00027ab308890, Zm00027ab308900, Zm00027ab308920, Zm00027ab308930, Zm00027ab308980

This is the pathway DIBOA-glucoside biosynthesis

Identifier: PWY-6949
Synonyms: DIBOA biosynthesis; DIBOA-Glc biosynthesis
Pathway class: Phytoalexin Biosynthesis
Linked pathways: DIMBOA-glucoside biosynthesis
Expected taxonomic range: Magnoliopsida
Expected taxonomic range: Magnoliopsida
References: PMID 11556781, 10385992, 12620350, 9235894, 18192444, 19577780, 10804466, 12239364

Summary (from the reference record of this pathway):
General Background Benzoxazinoids were identified in the early 1960s as secondary metabolites of the grasses (including the major agricultural crops maize (Zea mays), wheat (Triticum aestivum), and rye (Secale cereale)) that function as natural pesticides and exhibit allelopathic properties [PMID 10804466]. Benzoxazinoids are synthesized in two subfamilies of the Poaceae and sporadically in single species of the dicots [PMID 19577780]. They play an important role in defense against pests such as insects, pathogenic fungi and bacteria. The most common benzoxazinoids are DIBOA and DIMBOA. Since the aglycone benzoxazinoids are autotoxic, they are stored in glucosylated forms that have reduced chemical reactivity [PMID 10804466]. The glucosides are stored in the vacuoles [PMID 12239364]. This allows the plants to store the toxic compounds in anticipation of pathogen attacks, prompting the suggestion to name these compounds "phytoanticipins". About This Pathway The synthesis of benzoxazinoids starts with the cleavage of indole-3-glycerol phosphate (an intermediate in tryptophan biosynthesis) to form indole. Indole is a volatile compound and can be used, in conjunction with several terpenoids, to form cocktails of volatile products that are used in parasitic defense [PMID 11556781]. However, indole can be directed to the pathway described here, where is it converted into benzoxazinoids by a series of cytochrome P450-dependent monooxygenases. In successive reactions catalyzed by Bx2, Bx3, Bx4 and Bx5 four oxygen atoms are introduced into the indole moiety, producing DIBOA, whichis glucosylated by the enzymes Bx8 and Bx9, forming DIBOA-β-D-glucoside. DIBOA is the main benzoxazinoid in barley. Some plants, like maize, continue by modifying DIBOA-β-D-glucoside into DIMBOA-β-D-glucoside. This is described in pathway DIMBOA-glucoside biosynthesis.
